Glycolysis / Gluconeogenesis in Meleagris gallopavo
Subsystem of Path2Models BMID000000140345, a genome-scale metabolic model of Meleagris gallopavo. It holds 41 reactions and 50 genes.
The model assigns no subsystems; reactions are grouped by the KEGG pathway of their KEGG reaction, so a group may be only a fragment of its pathway. Arrows are two-way because the pipeline did not curate directions.

1. D-fructose-1,6-bisphosphate D-glyceraldehyde-3-phosphate-lyase (glycerone-phosphate-forming) (MNXR2184_i), EC 4.1.2.13
   D-fructofuranose 1,6-bisphosphate(4-) <-> D-glyceraldehyde 3-phosphate + glycerone phosphate  (intracellular)
   Genes: ALDOB or ALDOC

2. D-glyceraldehyde-3-phosphate:NAD+ oxidoreductase (phosphorylating) (MNXR2549_i), EC 1.2.1.12, 1.2.1.13, 1.2.1.59
   H(+) + NADH(2-) + 3-phosphonato-D-glyceroyl phosphate(4-) <-> D-glyceraldehyde 3-phosphate + NAD(+) + phosphate  (intracellular)
   Genes: GAPDH

3. D-glyceraldehyde-3-phosphate aldose-ketose-isomerase (MNXR5115_i), EC 5.3.1.1
   glycerone phosphate <-> D-glyceraldehyde 3-phosphate  (intracellular)
   Genes: TPI1

4. D-glyceraldehyde-3-phosphate:NADP+ oxidoreductase (phosphorylating) (MNXR2550_i), EC 1.2.1.13, 1.2.1.59
   H(+) + 3-phosphonato-D-glyceroyl phosphate(4-) + NADPH <-> NADP(+) + D-glyceraldehyde 3-phosphate + phosphate  (intracellular)
   Genes: GAPDH

5. Acetaldehyde:NADP+ oxidoreductase (MNXR658_i), EC 1.2.1.3, 1.2.1.4, 1.2.1.5
   H2O + NADP(+) + acetaldehyde <-> 2 H(+) + acetate + NADPH  (intracellular)
   Genes: ALDH1A3 or LOC100548954 or ALDH9A1 or ALDH2

6. Acetaldehyde:NAD+ oxidoreductase (MNXR657_i), EC 1.17.1.4, 1.2.1.18, 1.2.1.19, 1.2.1.21, 1.2.1.22, 1.2.1.24, 1.2.1.28, 1.2.1.3, 1.2.1.31, 1.2.1.32, 1.2.1.36, 1.2.1.39, 1.2.1.41, 1.2.1.46, 1.2.1.47, 1.2.1.48, 1.2.1.5, 1.2.1.69, 1.2.1.8, 1.5.1.12
   H2O + acetaldehyde + NAD(+) <-> 2 H(+) + NADH(2-) + acetate  (intracellular)
   Genes: ALDH9A1 or ALDH2 or ALDH1A3 or LOC100548954

7. Acetate:CoA ligase (AMP-forming) (MNXR453_i), EC 6.2.1.1
   diphosphate(3-) + AMP + acetyl-CoA(4-) <-> CoA + acetate + ATP  (intracellular)
   Genes: ACSS1 or LOC100541607 or ACSS2

8. Acetate:CoA ligase (ADP-forming) (MNXR9724_i), EC 6.2.1.13
   CoA + acetate + ATP <-> acetyl-CoA(4-) + ADP + phosphate  (intracellular)
   Genes: ACSS1 or LOC100541607 or ACSS2

9. acetyl-CoA:enzyme N6-(dihydrolipoyl)lysine S-acetyltransferase (MNXR15075_i), EC 2.3.1.12
   dihydrolipoylprotein + acetyl-CoA(4-) <-> CoA + [Dihydrolipoyllysine-residue acetyltransferase] S-acetyldihydrolipoyllysine  (intracellular)
   Genes: DLAT

10. R03270 (MNXR59470_i), EC 1.2.4.1
   H(+) + [Dihydrolipoyllysine-residue acetyltransferase] S-acetyldihydrolipoyllysine + Thiamine diphosphate <-> 2-Hydroxyethyl-ThPP + Enzyme N6-(lipoyl)lysine  (intracellular)
   Genes: PDHA1 or PDHB

11. pyruvate:thiamin diphosphate acetaldehydetransferase (decarboxylating) (MNXR59103_i), EC 1.2.4.1, 2.2.1.6, 4.1.1.1
   H(+) + H(+) + pyruvate + Thiamine diphosphate <-> CO(2) + 2-Hydroxyethyl-ThPP  (intracellular)
   Genes: PDHA1 or PDHB

12. GTP:oxaloacetate carboxy-lyase (adding GTP;phosphoenolpyruvate-forming) (MNXR55831_i), EC 4.1.1.32
   H(+) + oxaloacetate + GTP <-> CO(2) + GDP(2-) + phosphoenolpyruvate  (intracellular)
   Genes: PCK1

13. ITP:oxaloacetate carboxy-lyase (adding ITP; phosphoenolpyruvate-forming) (MNXR57656_i), EC 4.1.1.32, 4.1.1.49
   H(+) + CO(2) + phosphoenolpyruvate + IDP <-> ITP(3-) + oxaloacetate  (intracellular)
   Genes: PCK1

14. ATP:oxaloacetate carboxy-lyase (transphosphorylating;phosphoenolpyruvate-forming) (MNXR4383_i), EC 4.1.1.49
   CO(2) + ADP + phosphoenolpyruvate <-> ATP + oxaloacetate  (intracellular)
   Genes: PCK1

15. pyruvate:ferredoxin 2-oxidoreductase (CoA-acetylating) (MNXR56605_i), EC 1.2.7.-, 1.2.7.1
   H(+) + CO(2) + reduced ferredoxin + acetyl-CoA(4-) <-> CoA + oxidized ferredoxin + pyruvate  (intracellular)
   Genes: PDHA1 or PDHX or PDHB or DLD or DLAT

16. (S)-Lactate:NAD+ oxidoreductase (MNXR3215_i), EC 1.1.1.27
   H(+) + NADH(2-) + pyruvate <-> (S)-lactate + NAD(+)  (intracellular)
   Genes: LDHB or LDHA

17. ethanol:NAD+ oxidoreductase (MNXR648_i), EC 1.1.1.1, 1.1.1.6, 1.1.1.71, 1.1.1.78
   H(+) + NADH(2-) + acetaldehyde <-> ethanol + NAD(+)  (intracellular)
   Genes: LOC100544708 or LOC100545163 or AKR1A1

18. Ethanol:NADP+ oxidoreductase (MNXR649_i), EC 1.1.1.1, 1.1.1.184, 1.1.1.191, 1.1.1.2, 1.1.1.21, 1.1.1.215, 1.1.1.263, 1.1.1.265, 1.1.1.283, 1.1.1.71, 1.1.1.72, 1.1.1.79, 1.1.1.91
   H(+) + NADPH + acetaldehyde <-> ethanol + NADP(+)  (intracellular)
   Genes: AKR1A1 or LOC100544708 or LOC100545163

19. ethanol:cytochrome c oxidoreductase (MNXR59803_i), EC 1.1.2.8
   2 H(+) + 2 ferrocytochrome c + acetaldehyde <-> 2 ferricytochrome c + ethanol  (intracellular)
   Genes: LOC100544708 or LOC100545163 or AKR1A1

20. ethanol:cytochrome c oxidoreductase (MNXR61040_i), EC 1.1.2.7
   2 H(+) + 2 a reduced cytochrome cL + acetaldehyde <-> ethanol + 2 Cytochrome cL  (intracellular)
   Genes: LOC100544708 or LOC100545163 or AKR1A1

21. enzyme N6-(dihydrolipoyl)lysine:NAD+ oxidoreductase (MNXR60456_i), EC 1.8.1.4
   H(+) + NADH(2-) + Enzyme N6-(lipoyl)lysine <-> dihydrolipoylprotein + NAD(+)  (intracellular)
   Genes: DLD or DLST or OGDHL or OGDH

22. ATP:pyruvate 2-O-phosphotransferase (MNXR4545_i), EC 2.7.1.40
   pyruvate + ATP <-> H(+) + ADP + phosphoenolpyruvate  (intracellular)
   Genes: PKM or 100539022 or NME7 or NME7 or NME5 or NME4 or NME3 or 100549849

23. 2-phospho-D-glycerate hydro-lyase (phosphoenolpyruvate-forming) (MNXR1898_i), EC 4.2.1.11
   H2O + phosphoenolpyruvate <-> 2-phospho-D-glycerate  (intracellular)
   Genes: ENO2 or ENO1

24. 2-Phospho-D-glycerate 2,3-phosphomutase (MNXR4195_i), EC 5.4.2.1, 5.4.2.4
   3-phospho-D-glycerate <-> 2-phospho-D-glycerate  (intracellular)
   Genes: BPGM or PGAM1

25. ATP:D-fructose-6-phosphate 1-phosphotransferase (MNXR39694_i), EC 2.7.1.11
   H(+) + D-fructofuranose 1,6-bisphosphate(4-) + ADP <-> ATP + beta-D-fructofuranose 6-phosphate(2-)  (intracellular)
   Genes: PFKL or PFKP or LOC100546836 or LOC100546989

26. D-Fructose-1,6-bisphosphate 1-phosphohydrolase (MNXR39683_i), EC 3.1.3.11
   H2O + D-fructofuranose 1,6-bisphosphate(4-) <-> beta-D-fructofuranose 6-phosphate(2-) + phosphate  (intracellular)
   Genes: LOC100546836 or LOC100546989 or PFKL or PFKP

27. alpha-D-Glucose 6-phosphate ketol-isomerase (MNXR35757_i), EC 5.3.1.9
   beta-D-fructofuranose 6-phosphate(2-) <-> alpha-D-glucose 6-phosphate(2-)  (intracellular)
   Genes: GPI

28. alpha-D-Glucose 1-phosphate 1,6-phosphomutase (MNXR34277_i), EC 5.4.2.10, 5.4.2.2, 5.4.2.5, 5.4.2.6, 5.4.2.8
   alpha-D-glucose 6-phosphate(2-) <-> alpha-D-glucose 1-phosphate(2-)  (intracellular)
   Genes: PGM2

29. alpha-D-Glucose 6-phosphate ketol-isomerase (MNXR6501_i), EC 5.1.3.15, 5.3.1.9
   alpha-D-glucose 6-phosphate(2-) <-> beta-D-glucose 6-phosphate(2-)  (intracellular)
   Genes: GPI

30. D-glucose-6-phosphate aldose-ketose-isomerase (MNXR31472_i), EC 5.3.1.9
   beta-D-fructofuranose 6-phosphate(2-) <-> beta-D-glucose 6-phosphate(2-)  (intracellular)
   Genes: GPI

31. ATP:beta-D-glucose 6-phosphotransferase (MNXR5673_i), EC 2.7.1.1, 2.7.1.2
   H(+) + beta-D-glucose 6-phosphate(2-) + ADP <-> beta-D-glucose + ATP  (intracellular)
   Genes: HK3 or LOC100541867 or HK2

32. D-glucose 1-epimerase (MNXR6549_i), EC 5.1.3.3
   beta-D-glucose <-> alpha-D-glucose  (intracellular)
   Genes: GALM

33. ATP:alpha-D-glucose 6-phosphotransferase (MNXR14890_i), EC 2.7.1.1, 2.7.1.2
   H(+) + alpha-D-glucose 6-phosphate(2-) + ADP <-> ATP + alpha-D-glucose  (intracellular)
   Genes: HK3 or LOC100541867 or HK2 or G6PC2 or ADPGK or G6PC1

34. alpha-D-Glucose 6-phosphate phosphohydrolase (MNXR14892_i), EC 3.1.3.9
   H2O + alpha-D-glucose 6-phosphate(2-) <-> phosphate + alpha-D-glucose  (intracellular)
   Genes: G6PC2 or G6PC1 or HK3 or LOC100541867 or ADPGK or HK2

35. ADP:D-glucose 6-phosphotransferase (MNXR18584_i), EC 2.7.1.147
   H(+) + AMP + alpha-D-glucose 6-phosphate(2-) <-> ADP + alpha-D-glucose  (intracellular)
   Genes: ADPGK or HK3 or LOC100541867 or G6PC2 or HK2 or G6PC1

36. Polyphosphate:D-glucose 6-phosphotransferase (MNXR14977_i), EC 2.7.1.63
   an oligophosphate + alpha-D-glucose <-> an oligophosphate + alpha-D-glucose 6-phosphate(2-)  (intracellular)
   Genes: HK3 or LOC100541867 or G6PC2 or ADPGK or HK2 or G6PC1

37. ADP:D-glucose 6-phosphotransferase (MNXR18585_i), EC 2.7.1.147
   H(+) + AMP + beta-D-glucose 6-phosphate(2-) <-> beta-D-glucose + ADP  (intracellular)
   Genes: ADPGK

38. ADP:D-fructose-6-phosphate 1-phosphotransferase (MNXR39702_i), EC 2.7.1.146
   H(+) + AMP + D-fructofuranose 1,6-bisphosphate(4-) <-> ADP + beta-D-fructofuranose 6-phosphate(2-)  (intracellular)
   Genes: PFKL or LOC100546836 or LOC100546989 or PFKP

39. 2,3-bisphospho-D-glycerate 2-phosphohydrolase (MNXR1776_i), EC 3.1.3.13, 5.4.2.4
   H2O + 2,3-bisphosphonato-D-glycerate(5-) <-> 3-phospho-D-glycerate + phosphate  (intracellular)
   Genes: BPGM

40. ATP:3-phospho-D-glycerate 1-phosphotransferase (MNXR4189_i), EC 2.7.2.3
   3-phosphonato-D-glyceroyl phosphate(4-) + ADP <-> 3-phospho-D-glycerate + ATP  (intracellular)
   Genes: PGK1

41. 3-phospho-D-glycerate 1,2-phosphomutase (MNXR1775_i), EC 5.4.2.1, 5.4.2.4
   H(+) + 2,3-bisphosphonato-D-glycerate(5-) <-> 3-phosphonato-D-glyceroyl phosphate(4-)  (intracellular)
   Genes: BPGM

Genes: ALDOB, ALDOC, ALDH9A1, ALDH2, ALDH1A3, LOC100548954, AKR1A1, LOC100544708, LOC100545163, PDHA1, PDHB, DLAT, LDHB, LDHA, PKM, 100539022, NME7, NME5, NME4, NME3, 100549849, ENO2, ENO1, BPGM, PGAM1, GAPDH, TPI1, PFKL, PFKP, LOC100546836, LOC100546989, GPI, PGM2, HK3, LOC100541867, HK2, GALM, G6PC2, ADPGK, G6PC1, DLD, DLST, OGDHL, OGDH, PGK1, PCK1, ACSS1, LOC100541607, ACSS2, PDHX